Pathway: mRNA surveillance pathway - Schizosaccharomyces pombe (fission yeast)
KEGG pathway spo03015
Organism: Schizosaccharomyces pombe (fission yeast) (Eukaryotes > Fungi > Ascomycetes > Schizosaccharomycetes)
Genes are placed on KEGG's reference pathway by orthology. The organism may not use every step.
Class: Genetic Information Processing > Translation

The mRNA surveillance pathway is a quality control mechanism that detects and degrades abnormal mRNAs. These pathways include nonsense-mediated mRNA decay (NMD), nonstop mRNA decay (NSD), and no-go decay (NGD). NMD is a mechanism that eliminates mRNAs containing premature translation-termination codons (PTCs). In vertebrates, PTCs trigger efficient NMD when located upstream of an exon junction complex (EJC). Upf3, together with Upf1 and Upf2, may signal the presence of the PTC to the 5'end of the transcript, resulting in decapping and rapid exonucleolytic digestion of the mRNA. In the NSD pathway, which targets mRNAs lacking termination codons, the ribosome is believed to translate through the 3' untranslated region and stall at the end of the poly(A) tail. NSD involves an eRF3-like protein, Ski7p, which is hypothesized to bind the empty A site of the ribosome and recruit the exosome to degrade the mRNA from the 3' end. NGD targets mRNAs with stalls in translation elongation for endonucleolytic cleavage in a process involving the Dom34 and Hbs1 proteins.

## Interactions and regulation (reference wiring, genes placed by orthology)
  Key: -> activation, -| inhibition, => induced expression, =| repressed expression, --- binding, -+- dissociation, ..> indirect effect, -/- lost interaction, ... state change.
  cbc1 --- cbc2; upf1
  SPOM_SPAC22H10.05C --- pcf11
  the complex of iss1 + ysh1 + cft2 + cft1 + yth1 --- the complex of pfs2 + swd2 + mpe1 + dis2/sds21/pzh1 + ssu72
  mex67 --- nxt1
  pta1 --- the complex of rna15 + rna14
  msi2 --- pabp
  erf1 --- the complex of upf1 + upf2 + upf3
  the complex of upf1 + upf2 + upf3 --- sup35
  sup35 --- pabp

## Genes
  cbc1 (2542556): putative nuclear cap-binding complex large subunit [K12882]
  cbc2 (2539791): putative nuclear cap-binding complex large subunit [K12883]
  upf3 (2542908): protein upf3 [K14328]
  rbm8 (2541998): putative RNA-binding protein [K12876]
  mnh1 (2540522): protein mago nashi [K12877]
  fal1 (2541602): putative ATP-dependent RNA helicase [K13025; EC 5.6.2.7]
  sap18 (2539066): putative SAP128 family histone deacetylase complex subunit [K14324]
  rns1 (2539695): putative RNA-binding protein [K14325]
  mlo3 (2540565): RNA-binding protein Mlo3 [K12881]
  tho4 (2540184): putative THO complex subunit [K12881]
  dbp5 (2539975): putative ATP-dependent RNA helicase Dbp5 [K18655; EC 5.6.2.7]
  gle1 (2540395): nucleoporin Gle1 [K18723]
  mex67 (2540727): nucleoporin Mex67 [K14284]
  nxt1 (2543644): mRNA export receptor Nxt1 [K14285]
  uap56 (2542433): ATP-dependent RNA helicase Uap56 [K12812; EC 5.6.2.7]
  mni1 (2540798): protein mni1 [K14294]
  pwi1 (2539459): putative splicing coactivator SRRM1 [K13171]
  pcm1 (2539280): P-TEFb-cap methyltransferase Pcm1 [K00565; EC 2.1.1.56]
  pab2 (2539733): poly(A)-binding protein Pab2 [K14396]
  pla1 (2541099): poly(A) polymerase Pla1 [K14376; EC 2.7.7.19]
  SPOM_SPAC22H10.05C (2541907): putative cleavage and polyadenylation specificity factor complex subunit [K14399; EC 2.7.1.78]
  pcf11 (2543037): putative cleavage and polyadenylation specificity factor [K14400]
  cft1 (2539694): putative protein Cft1 [K14401]
  cft2 (2539954): putative cleavage/polyadenylation factor Cft2/CPSF-73 [K14402]
  ysh1 (2542258): cleavage and polyadenylation specificity factor complex endoribonuclease subunit Ysh1 [K14403; EC 3.1.27.-]
  yth1 (2541506): cleavage and polyadenylation specificity factor complex subunit Yth1 [K14404]
  iss1 (2541873): fip1-like pre-mRNA polyadenylation factor [K14405]
  mpe1 (2541385): putative RBBP6 family ubiquitin-protein ligase E3 [K15541]
  pfs2 (2543089): WD repeat protein Pfs2 [K15542]
  swd2 (2540788): Set1C complex subunit Swd2.1 [K14962]
  dis2 (2541193): serine/threonine protein phosphatase PP1 [K06269; EC 3.1.3.16]
  sds21 (2539179): serine/threonine protein phosphatase Sds21 [K06269; EC 3.1.3.16]
  pzh1 (2542255): serine/threonine protein phosphatase Pzh1 [K06269; EC 3.1.3.16]
  ssu72 (2543452): putative phosphoric ester hydrolase Ssu72 [K15544; EC 3.1.3.16]
  rna15 (2543462): putative RNA-binding protein [K14407]
  rna14 (2541600): putative cleavage and polyadenylation specificity factor complex subunit Rna14 [K14408]
  pta1 (2543538): cleavage and polyadenylation specificity factor complex subunit Pta1 [K06100]
  msi2 (2541150): putative cleavage factor complex subunit [K14411]
  pabp (2541505): mRNA export shuttling protein [K13126]
  erf1 (2542148): translation release factor eRF1 [K03265]
  sup35 (2539479): eRF3-like class 2 translation release factor sup35 [K03267]
  upf1 (2542327): ATP-dependent RNA helicase Upf1 [K14326; EC 5.6.2.5, 5.6.2.3]
  upf2 (2542147): nonsense-mediated decay protein Upf2 [K14327]
  ppa1 (2542052): minor serine/threonine protein phosphatase Ppa1 [K04382; EC 3.1.3.16]
  ppa2 (2540072): serine/threonine protein phosphatase Ppa2 [K04382; EC 3.1.3.16]
  paa1 (2543042): protein phosphatase regulatory subunit Paa1 [K03456]
  pab1 (2541519): protein phosphatase regulatory subunit Pab1 [K04354]
  par1 (2539379): protein phosphatase regulatory subunit Par1 [K11584]
  par2 (2542891): protein phosphatase regulatory subunit Par2 [K11584]
  dom34 (2539371): putative translation release factor eRF1 family protein [K06965]
